Purine nucleoside salvage in Zymoseptoria brevis

Class: Purine metabolism. Proteins placed by automatic annotation (unreviewed entries).

Member: purine-nucleoside phosphorylase (EC 2.4.2.1). Genes: TI39_contig5846g00001 (A0A0F4G639)
  a purine D-ribonucleoside + phosphate = a purine nucleobase + alpha-D-ribose 1-phosphate [RHEA:19805]
